Organism: Iodobacter ciconiae. Proteins placed by automatic annotation (unreviewed entries).

Sub-pathway: (R)-pantoate from 3-methyl-2-oxobutanoate
Step 1 of 2: 3-methyl-2-oxobutanoate hydroxymethyltransferase (EC 2.1.2.11). Genes: panB (EJO50_10170, A0A3S8ZTR1)
  (6R)-5,10-methylene-5,6,7,8-tetrahydrofolate + 3-methyl-2-oxobutanoate + H2O = 2-dehydropantoate + (6S)-5,6,7,8-tetrahydrofolate [RHEA:11824]

Sub-pathway: beta-alanine from L-aspartate
Step 1 of 1: aspartate 1-decarboxylase (EC 4.1.1.11). Genes: panD (EJO50_10070, A0A3S8ZTG9)
  L-aspartate + H(+) = beta-alanine + CO2 [RHEA:19497]

Sub-pathway: (R)-pantothenate from (R)-pantoate and beta-alanine
Step 1 of 1: pantoate--beta-alanine ligase (AMP-forming) (EC 6.3.2.1). Genes: panC (EJO50_10175, A0A3S8ZTM4)
  (R)-pantoate + beta-alanine + ATP = (R)-pantothenate + AMP + diphosphate + H(+) [RHEA:10912]

Pathway: (R)-pantothenate biosynthesis (cofactor biosynthesis) in Iodobacter ciconiae.
